Protoporphyrin-IX biosynthesis in Methanosphaera cuniculi

Class: Porphyrin-containing compound metabolism. Proteins placed by automatic annotation (unreviewed entries).

Sub-pathway: 5-aminolevulinate from L-glutamyl-tRNA(Glu)
Step 1 of 2: glutamyl-tRNA reductase (EC 1.2.1.70). Genes: hemA (ASJ82_03000, A0A2A2HFJ9)
  (S)-4-amino-5-oxopentanoate + tRNA(Glu) + NADP(+) = L-glutamyl-tRNA(Glu) + NADPH + H(+) [RHEA:12344]
Step 2 of 2: glutamate-1-semialdehyde 2,1-aminomutase (EC 5.4.3.8). Genes: hemL (ASJ82_06205, A0A2A2HBE4)
  (S)-4-amino-5-oxopentanoate = 5-aminolevulinate [RHEA:14265]

Sub-pathway: coproporphyrinogen-III from 5-aminolevulinate
Step 1 of 4: porphobilinogen synthase (EC 4.2.1.24). Genes: ASJ82_06800 (A0A2A2HEN5)
  2 5-aminolevulinate = porphobilinogen + 2 H2O + H(+) [RHEA:24064]
